DTMP biosynthesis via salvage pathway in Nitrospirillum iridis

Class: Pyrimidine metabolism. Proteins placed by automatic annotation (unreviewed entries).

Sub-pathway: dTMP from thymine
Step 1 of 2: thymidine phosphorylase (EC 2.4.2.4); pyrimidine-nucleoside phosphorylase (EC 2.4.2.2). Genes: deoA (FHS74_002968, A0A7X0AYD1)
  thymidine + phosphate = 2-deoxy-alpha-D-ribose 1-phosphate + thymine [RHEA:16037]
